Organism: Zea mays
Source: MapMan bin assignment (PLAZA 5.0)

TRNA (2):
LOC100283042, LOC100192515

RRNA methylation (1):
- LOC103626596 (probable methyltransferase-like protein 15)

C-to-U editing (61):
- LOC100191295 (Glycine-rich RNA-binding protein 3 mitochondrial)
- LOC100191417 (Pentatricopeptide repeat-containing protein)
- LOC100191499 (Pentatricopeptide repeat-containing protein chloroplastic)
- LOC100192474 (Multiple organellar RNA editing factor 2 chloroplastic)
- LOC100272746 (uncharacterized LOC100272746)
- LOC100273872 (Zinc finger protein VAR3 chloroplastic)
- LOC100276543 (uncharacterized LOC100276543)
- LOC100280409 (uncharacterized LOC100280409)
- LOC100281211 (DNA-binding protein)
- LOC100281801 (uncharacterized LOC100281801)
- LOC100281840 (fructose-2,6-bisphosphatase)
- LOC100282986 (DAG protein)
- LOC100283778 (uncharacterized LOC100283778)
- LOC100283837 (uncharacterized LOC100283837)
- LOC100283838 (DAG protein)
- LOC100284207 (glycine-rich RNA-binding protein 7)
- LOC100284554 (selenium-binding protein-like)
- LOC100284899 (DAG protein)
- LOC100286015 (DAG protein)
- LOC100381568 (pentatricopeptide repeat (PPR) superfamily protein)
- LOC100381589 (Ran BP2/NZF zinc finger-like superfamily protein)
- LOC100381772 (Pentatricopeptide repeat-containing protein chloroplastic)
- LOC100382576 (uncharacterized LOC100382576)
- LOC100501514 (uncharacterized LOC100501514)
- LOC101202727 (uncharacterized LOC101202727)
- LOC103625830 (pentatricopeptide repeat-containing protein At4g21300)
- LOC103626239 (pentatricopeptide repeat-containing protein At2g22410, mitochondrial)
- LOC103628968 (pentatricopeptide repeat-containing protein At1g19720)
- LOC103630172 (pentatricopeptide repeat-containing protein At3g49170, chloroplastic)
- LOC103630373 (pentatricopeptide repeat-containing protein At4g14050, mitochondrial)
- LOC103630763 (pentatricopeptide repeat-containing protein At1g15510, chloroplastic)
- LOC103631696 (pentatricopeptide repeat-containing protein At5g08305)
- LOC103632127 (pentatricopeptide repeat-containing protein At1g80270, mitochondrial)
- LOC103633371 (pentatricopeptide repeat-containing protein At1g25360)
- LOC103636058 (pentatricopeptide repeat-containing protein At5g55740, chloroplastic)
- LOC103637767 (pentatricopeptide repeat-containing protein)
- LOC103637971 (pentatricopeptide repeat-containing protein At4g30700)
- LOC103640719 (pentatricopeptide repeat-containing protein)
- LOC103641674 (putative pentatricopeptide repeat-containing protein At5g08490)
- LOC103642143 (Pentatricopeptide repeat-containing protein mitochondrial)
- LOC103642486 (pentatricopeptide repeat-containing protein DOT4, chloroplastic)
- LOC103647935 (pentatricopeptide repeat-containing protein At3g18020)
- LOC103648228 (pentatricopeptide repeat-containing protein At1g59720, chloroplastic/mitochondrial)
- LOC103649619 (putative pentatricopeptide repeat-containing protein At1g17630)
- LOC103650031 (pentatricopeptide repeat-containing protein At1g80270, mitochondrial)
- LOC103651068 (putative pentatricopeptide repeat-containing protein At3g11460, mitochondrial)
- LOC103651081 (zinc finger protein VAR3, chloroplastic)
- LOC103651234 (pentatricopeptide repeat-containing protein At4g32450, mitochondrial)
- LOC103651544 (putative pentatricopeptide repeat-containing protein At5g09950)
- LOC103651615 (pentatricopeptide repeat-containing protein At1g10910, chloroplastic)
- LOC103654647 (pentatricopeptide repeat-containing protein At3g13880)
- LOC112163627 (uncharacterized LOC112163627)
- LOC114574132 (uncharacterized LOC114574132)
- LOC114680592 (uncharacterized LOC114680592)
- ORRM1 (Organelle RRM domain-containing protein 1, chloroplastic)
- PCMP-E40_2
- PCMP-E76_2
- Zm00001eb071750
- Zm00001eb269170
- Zm00001eb372370
- Zm00001eb424590

A-to-I editing (1):
LOC103638369

MapMan bin: RNA processing > organelle machinery > RNA modification
Identifier: 16.11.3
Parent bin: RNA processing > organelle machinery
Child terms with annotated genes: RNA processing > organelle machinery > RNA modification > tRNA modification (2); RNA processing > organelle machinery > RNA modification > rRNA methylation (1); RNA processing > organelle machinery > RNA modification > C-to-U RNA editing (61); RNA processing > organelle machinery > RNA modification > A-to-I RNA editing (1)
